External stimuli response > temperature > heat response > organellar chaperone (Clp-p/Clp-m)
Brassica rapa, MapMan bin assignment (PLAZA 5.0)

Identifier: 26.4.2.4
Parent bin: External stimuli response > temperature > heat response

Genes assigned to this bin (4):
BraA02t05274Z, BraA04t17541Z, BraA09t40987Z, BraA10t44414Z
